H2AC11: predicted functional interactions
Reactome functional interaction network. Organism: Homo sapiens.

- H2AC11 has a predicted functional interaction (classifier score) with H2AB1 (0.90), H2AB2 (0.90), H2AC12 (0.90), H2AC14 (0.91), H2AC18 (0.90), H2AC20 (0.90), H2AC4 (0.90), H2AC7 (0.91), H2AJ (0.91), H2AX (0.96), H2AZ1 (0.97), H2AZ2 (0.93), MACROH2A1 (0.90), MACROH2A2 (0.90), NAP1L1 (0.89).